Nitrogen metabolism in Acinetobacter parvus DSM 16617 CIP 108168
Subsystem of EMBL GEMs Acinetobacter parvus DSM 16617 CIP 108168, a genome-scale metabolic model of Acinetobacter parvus DSM 16617 CIP 108168. It holds 5 reactions and 2 genes.
The model file names no subsystems; reactions are grouped by the subsystem or pathway that their identifiers have in BiGG, VMH, KEGG or MetaCyc, so a group may be only a fragment of its pathway.

1. Nitrate reductase (Menaquinol-8) (periplasm), EC 1.7.99.4
   Menaquinol 8 [cytosol] + Nitrate [periplasm] -> Menaquinone 8 [cytosol] + H2O [periplasm] + Nitrite [periplasm]

2. Nitric oxide dioxygenase, EC 1.14.12.17
   Nicotinamide adenine dinucleotide - reduced + 2 Nitric oxide + 2 O2 -> H+ + Nicotinamide adenine dinucleotide + 2 Nitrate  (cytosol)
   Genes: hmpA

3. Ferredoxin-nitrate reductase, EC 1.7.7.2
   2 H+ + Nitrate + 2 Reduced ferredoxin -> H2O + Nitrite + 2 Oxidized ferredoxin  (cytosol)
   Genes: ACFPRF_RS14030

4. Nitric oxide dioxygenase, EC 1.14.12.17
   Nicotinamide adenine dinucleotide phosphate - reduced + 2 Nitric oxide + 2 O2 -> H+ + Nicotinamide adenine dinucleotide phosphate + 2 Nitrate  (cytosol)
   Genes: hmpA

5. Tyramine:oxygen oxidoreductase(deaminating)(flavin-containing) (periplasm), EC 1.4.99.4
   H2O + O2 + Tyramine -> 4-Hydroxyphenylacetaldehyde + Hydrogen peroxide + Ammonium  (periplasm)

Genes: ACFPRF_RS14030, hmpA